Organism: Rattus norvegicus (translated from human by orthology)
Evidence: text mining, prediction, high-throughput screens or automatic expansion of pathway diagrams; not curated as such by hand

Text-mined or predicted regulation:
1. Transcription factors without a cited paper, each regulates transcription of [this gene product]: A6HJD2, A6JMJ5 [ENCODE-proximal]; Ets1, Tfap2c [PAZAR, DoRothEA confidence D]; Fos [HOCOMOCO, PAZAR, DoRothEA confidence C]

Target: Atp5pb
Identifier: A0A096MK68